EMBL GEMs Belnapia moabensis DSM 16746: Pyruvate metabolism
Organism: Belnapia moabensis DSM 16746
11 reactions and 12 genes.
The model file names no subsystems; reactions are grouped by the subsystem or pathway that their identifiers have in BiGG, VMH, KEGG or MetaCyc, so a group may be only a fragment of its pathway.

1. Acetate kinase, EC 2.7.2.15
   Acetate + ATP <-> Acetyl phosphate + ADP  (cytosol)

2. Acetyl-CoA synthetase, EC 6.2.1.1
   Acetate + ATP + Coenzyme A -> Acetyl-CoA + AMP + Diphosphate  (cytosol)
   Genes: WP_043336784.1 or WP_043339678.1 or WP_043341268.1

3. Acetaldehyde dehydrogenase (acetylating), EC 1.2.1.10
   Acetaldehyde + Coenzyme A + Nicotinamide adenine dinucleotide <-> Acetyl-CoA + H+ + Nicotinamide adenine dinucleotide - reduced  (cytosol)
   Genes: WP_043334877.1

4. Acetaldehyde dehydrogenase
   Acetyl-CoA + 2 H+ + 2 Nicotinamide adenine dinucleotide - reduced -> Coenzyme A + Ethanol + 2 Nicotinamide adenine dinucleotide  (cytosol)
   Genes: WP_043334877.1

5. Alcohol dehydrogenase (ethanol), EC 1.1.1.71
   Ethanol + Nicotinamide adenine dinucleotide <-> Acetaldehyde + H+ + Nicotinamide adenine dinucleotide - reduced  (cytosol)
   Genes: WP_043334877.1 or WP_043335241.1 or WP_043335390.1 or WP_043337300.1 or WP_043341442.1

6. Alcohol dehydrogenase  reverse rxn  acetaldehyde   ethanol, EC 1.1.1.71
   Acetaldehyde + H+ + Nicotinamide adenine dinucleotide - reduced -> Ethanol + Nicotinamide adenine dinucleotide  (cytosol)
   Genes: WP_043335241.1

7. Aldose reductase (acetol)
   Acetol + H+ + Nicotinamide adenine dinucleotide phosphate - reduced -> (S)-Propane-1,2-diol + Nicotinamide adenine dinucleotide phosphate  (cytosol)

8. D-Lactaldehyde NAD+ oxidoreductase (glutathione-formylating)
   Reduced glutathione + D-Lactaldehyde + Nicotinamide adenine dinucleotide <-> H+ + (R)-S-Lactoylglutathione + Nicotinamide adenine dinucleotide - reduced  (cytosol)
   Genes: WP_043335390.1 or WP_043337300.1 or WP_043342024.1

9. D-lactate dehydrogenase, EC 1.1.1.28
   D-Lactate + Nicotinamide adenine dinucleotide <-> H+ + Nicotinamide adenine dinucleotide - reduced + Pyruvate  (cytosol)
   Genes: WP_043338928.1

10. Pyruvate Oxidase (2)
   H+ + H2O + 1.5 O2 + Phosphate + Pyruvate -> Acetyl phosphate + CO2 + 2 Hydrogen peroxide  (cytosol)
   Genes: WP_043344016.1

11. Pyruvate decarboxylase, EC 4.1.1.1
   H+ + Pyruvate -> Acetaldehyde + CO2  (cytosol)
   Genes: WP_052389931.1